Regulon: LOC103842544 targets (part 2 of 2)
Species: Brassica rapa
Database: PlantRegMap

Genes with the motif in their promoter, continued:
LOC103827640, LOC103836510, LOC103861141, LOC103851393, LOC103859716, LOC103860479, LOC103851195, LOC103837919, LOC103844392, LOC103832232, LOC103841587, LOC103852485, LOC103838388, LOC103871484, LOC103856260, LOC103858013, LOC103834481, LOC103833686, LOC103867538, LOC103847049, LOC103844408, LOC103828360, LOC103847205, LOC103866296, LOC103854143,
LOC103864034, LOC103850269, LOC103869593, LOC103857716, LOC103862718, LOC103857551, LOC103873151, LOC103849428, LOC103841876, TRNAL-AAG, LOC103858391, LOC103830809, LOC103840004, LOC103849922, LOC103856040, LOC103836163, LOC103847727, LOC103874027, LOC103860423, LOC103870008, LOC103855104, LOC103842383, LOC103850149, LOC103832627, LOC103875381,
LOC103850106, LOC103828461, LOC103845125, LOC103865736, LOC103865057, LOC103828290, LOC103853884, LOC103857638, LOC103860577, LOC103857325, LOC103847181, LOC103831084, LOC103858111, LOC103840462, LOC103870865, LOC103850243, LOC103860382, LOC103857799, LOC103842144, LOC103866832, LOC103860727, LOC103864191, LOC103861659, LOC103858265, LOC103859341,
LOC103828251, LOC103846821, LOC103855742, LOC103832844, LOC103832172, LOC103832519, LOC103838857, LOC103851039, LOC103830132, LOC103834553, LOC103832907, TRNAS-GCU, LOC103834888, LOC103839510, LOC103870614, LOC103836612, LOC103857000, LOC103858225, LOC103838377, LOC103835103, LOC103833307, LOC103865100, LOC103869325, LOC103867019, LOC103852005,
LOC103859751, LOC103851418, LOC103832324, LOC103870115, LOC103874208, LOC103833136, LOC103856578, LOC103849249, LOC103831957, LOC103847721, LOC103866488, LOC103842658, LOC103860489, LOC103836646, LOC103839171, LOC103846429, LOC103870943, LOC103852850, LOC103831776, LOC103849542, LOC103839886, LOC103874025, LOC103863238, LOC103853842, LOC103841217,
LOC103863593, LOC103875274, LOC103853142, LOC103864151, LOC103854223, LOC103850247, LOC103833216, LOC103859407, LOC103837533, LOC103843838, LOC103873656, LOC103829809, LOC103864417, LOC103836542, LOC103834217, LOC103853713, LOC103859297, LOC103839378, LOC103858628, LOC103856636, LOC103852630, LOC103871001, LOC103874573, LOC103841985, LOC103869060,
LOC103864070, LOC103873264, LOC103842028, LOC103856182, LOC103832025, LOC103827704, LOC103867117, LOC103861374, LOC103859682, LOC103857610, LOC103845612, LOC103835201, LOC103858431, LOC103858941, LOC103868380, LOC103830270, LOC103836371, LOC103844224, LOC103853618, LOC103874371, LOC103848164, LOC103842312, LOC103854263, LOC103863594, LOC103834263,
LOC103840923, LOC103856745, LOC103851572, LOC103871673, LOC103832048, LOC103865709, LOC103871044, LOC103867087, LOC103873036, LOC103863366, LOC103868007, LOC103833624, LOC103865672, LOC103834406, LOC103864323, LOC103867988, LOC103842744, LOC103833205, LOC103832257, LOC103859023, LOC103833335, LOC103874409, LOC103867929, LOC103837706, LOC103861083,
LOC103836924, LOC103857245, LOC103828023, LOC103834002, LOC103863432, LOC103859519, LOC103853883, LOC103868037, LOC103839069, LOC103845294, LOC103838416, LOC103870206, LOC103830071, LOC103871071, LOC103844887, LOC103865813, LOC103849520, LOC103843088, LOC103832554, LOC103871761, LOC103873448, LOC103852539, LOC103870889, LOC103850479, LOC103863066,
LOC103849564, LOC103865118, LOC103874807, LOC103842367, LOC103847693, LOC103835821, LOC103830228, LOC103840638, LOC103875382, LOC103840291, LOC103862803, LOC103854780, LOC103853485, LOC103856455, LOC103871348, LOC103832002, LOC103833061, TRNAL-CAA, LOC103852171, LOC103862250, LOC103872826, LOC103842062, LOC103828265, LOC103834112, LOC103829142,
LOC103848797, LOC103831190, LOC103862653, LOC103869640, TRNAD-GUC, LOC103849192, LOC103839219, LOC103874245, LOC103844499, LOC103869492, LOC103835080, LOC103868079, LOC103859497, LOC103869115, LOC103834452, LOC103860867, LOC103868242, LOC103827532, LOC103840470, LOC103859747, LOC103845124, LOC103868435, TRNAL-UAA, LOC103855391, LOC103828982,
LOC103834650, LOC103866434, LOC103871435, LOC103839509, LOC103848574, LOC103830978, LOC103852330, LOC103855820, LOC103842061, LOC103846662, LOC103854965, LOC103871980, LOC103846855, LOC103851291, LOC103871169, LOC103845890, LOC103860385, LOC103862207, LOC103845084, LOC103835235, LOC103866643, LOC103831581, LOC103869036, LOC103849985, LOC103840753,
LOC103874583, LOC103831888, LOC103838849, LOC103851484, LOC103863766, LOC103842264, LOC103845395, TRNAY-GUA, LOC103841895, LOC103869311, LOC103867475, LOC103832046, LOC103830454, LOC103866230, LOC103860740, LOC103867452, LOC103858593, LOC103852480, LOC103835282, LOC103858159, LOC103832310, LOC103852360, LOC103828654, LOC103831719, LOC103855422,
LOC103832011, LOC103837816, LOC103839975, LOC103841600, LOC103844819, LOC103862521, LOC103852930, LOC103837278, LOC103874158, LOC103859826, LOC103836766, LOC103856654, LOC103848725, LOC103860760, LOC103865483, LOC103855868, LOC103843357, LOC103864177, LOC103864049, LOC103831605, LOC103844769, LOC103861989, LOC103832270, LOC103857843, LOC103851408,
LOC103868637, LOC103854509, LOC103865397, LOC103850683, LOC103867590, LOC103836015, LOC103873624, LOC103842409, LOC103867035, LOC103870405, LOC103834675, LOC103834523, LOC103845909, LOC103846681, LOC103865591, LOC103847706, LOC103829601, LOC103830335, LOC103867527, LOC103831148, LOC103870245, LOC103855690, LOC103839725, LOC103829630, LOC103857046,
LOC103847377, LOC103853243, LOC103836793, LOC103859178, LOC103864551, LOC103846763, LOC103847379, LOC103835270, LOC103830085, TRNAA-AGC, LOC103839390, LOC103843833, LOC103852640, LOC103830136, LOC103859348, LOC103869472, LOC103872250, LOC103861272, LOC103853323, LOC103867370, LOC103866758, LOC103853885, LOC103869460, LOC103833471, LOC103828544,
LOC103853635, LOC103845391, LOC103835140, LOC103873636, LOC103832780, LOC103831732, LOC103848802, LOC103861207, LOC103864791, LOC103838847, LOC103852896, LOC103841142, LOC103854600, LOC103854971, LOC103865466, LOC103860786, LOC103860869, LOC103845008, LOC103835987, LOC103831932, LOC103858153, LOC103851860, LOC103858580, LOC103839621, LOC103845150,
LOC103854496, LOC103851870, LOC103857494, LOC103846022, LOC103872291, LOC103864473, LOC103835086, LOC103838641, LOC103864857, LOC103842110, LOC103849114, LOC103829505, LOC103831624, LOC103868346, LOC103863779, LOC103845739, LOC103862878, LOC103866198, LOC103866659, TRNAP-AGG, LOC103852478, LOC103836671, LOC103867956, LOC103848891, LOC103853269,
LOC103866742, LOC103831675, LOC103834782, LOC103874008, LOC103857946, LOC103834502, LOC103832651, LOC103844065, LOC103865276, LOC103852957, LOC103841766, LOC103832628, LOC103829613, LOC103862062, LOC103873339, LOC103843677, LOC103842533, LOC103864606, LOC103837953, LOC103839152, LOC103856690, LOC103836618, LOC103866251, LOC103869562, LOC103835322,
LOC103839228, LOC103862896, LOC103839981, LOC103861739, LOC103831063, LOC103828892, LOC103841225, LOC103850043, LOC103863314, LOC103841130, LOC103865325, LOC103851517, LOC103830610, LOC103853389, LOC103849013, LOC103850432, LOC103850660, LOC103832434, LOC103847583, LOC103874691, LOC103875402, LOC103842291, LOC103845454, MIR5711, LOC103829213,
TRNAK-CUU, LOC103859286, LOC103830708, LOC103853259, LOC103833521, LOC103865625, LOC103843135, LOC103847398, LOC103862333, LOC103833824, LOC103844417, LOC103858605, LOC103827790, LOC103834712, LOC103860478, LOC103853950, LOC103849510, LOC103868918, LOC103843013, LOC103860678, LOC103834429, LOC103852734, LOC103874685, LOC103838675, LOC103851944,
LOC103859853, LOC103835879, LOC103865552, LOC103837729, LOC103840503, LOC103848319, LOC103874578, LOC103857297, LOC103842206, LOC103828944, LOC103841015, LOC103832565, LOC103871524, LOC103854768, LOC103865765, LOC103871381, LOC103837427, LOC103837313, LOC103873357, LOC103858354, LOC103855544, LOC103857734, LOC103851290, LOC103871519, LOC103840299,
LOC103830379, LOC103870777, LOC103871219, LOC103864963, LOC103853627, LOC103838120, LOC103866279, LOC103873801, LOC103874904, LOC103844380, LOC103868202, LOC103853825, LOC103854363, LOC103830067, LOC103857277, TRNAC-GCA, LOC103842940, LOC103855533, LOC103849994, LOC103865459, LOC103857381, LOC103842019, LOC103851956, LOC103844645, LOC103849530,
LOC103864195, LOC103863175, LOC103863791, LOC103847333, LOC103872463, LOC103850264, LOC103840716, LOC103873783, LOC103864527, LOC103861679, LOC103832191, LOC103865308, LOC103858676, LOC103844704, LOC103844086, LOC103830365, LOC103844242, LOC103852057, LOC103865234, LOC103827878, LOC103837716, LOC103860525, LOC103861470, LOC103871883, LOC103864081,
LOC103864842, LOC103865561, LOC103849364, LOC103842684, LOC103854103, LOC103863005, LOC103833861, LOC103830431, LOC103858327, TRNAW-CCA, LOC103861239, LOC103838080, LOC103835489, LOC103831418, LOC103870046, LOC103850371, LOC103840627, LOC103833088, LOC103864508, LOC103860480, LOC103848906, LOC103869541, LOC103834838, LOC103834527, LOC103840076,
LOC103833336, LOC103828005, LOC103827627, LOC103860759, LOC103851488, LOC103834211, LOC103866040, LOC103859579, LOC103860301, LOC103860959, LOC103835186, LOC103850468, LOC103863183, LOC103860576, LOC103830989, LOC103859706, LOC103830872, LOC103860381, LOC103849722, LOC103867789, TRNAF-GAA, LOC103856146, LOC103830040, LOC103862301, LOC103862237,
LOC103864925, LOC103874180, LOC103837021, LOC103840024, LOC103832371, LOC103842226, TRNAP-CGG, LOC103845641, LOC103855018, LOC103865597, LOC103864733, LOC103874026, LOC103844648, LOC103856223, LOC103868789, LOC103831274, LOC103867421, LOC103855016, LOC103845680, LOC103833425, LOC103844095, LOC103843882, LOC103859151, LOC103828966, LOC103836159,
LOC103855760, LOC103848852, LOC103846667, LOC103830846, LOC103870746, LOC103863699, LOC103834447, LOC103837491, LOC103841129, LOC103868044, LOC103852891, LOC103842942, LOC103875250, LOC103840247, LOC103870329, LOC103834259, LOC103843570, LOC103858115, LOC103830605, LOC103837532, LOC103875018, LOC103832447, LOC103846316, LOC103847629, LOC103853154,
LOC103852073, LOC103835990, LOC103866762, LOC103868653, LOC103872106, LOC103827534, LOC103828730, LOC103852811, LOC103865079, LOC103852265, LOC103834177, LOC103864439, LOC103869937, LOC103861521, LOC103865157, LOC103841543, LOC103857791, LOC103855919, LOC103861859, LOC103859960, LOC103834773, LOC103867186, LOC103844730, LOC103841554, LOC103847425,
LOC103837923, LOC103843664, LOC103873563, LOC103832856, LOC103843721, LOC103828764, LOC103875154, LOC103846553, LOC103862161, LOC103861438, LOC103849560, LOC103850344, LOC103850168, LOC103835024, LOC103832107, LOC103858160, LOC103838178, LOC103875162, LOC103844673, LOC103856047, LOC103852042, LOC103848273, LOC103835250, LOC103833803, LOC103839317,
LOC103869073, LOC103857170, LOC103853757, LOC103861876, LOC103830758, LOC103847491, LOC103858632, LOC103837697, LOC103866943, LOC103840293, LOC103830364, LOC103856724, LOC103860317, LOC103863977, LOC103843554, LOC103844692, LOC103831873, LOC103862117, LOC103871991, LOC103854324, LOC103846438, LOC103859846, LOC103836633, LOC103863371, LOC103844690,
LOC103838520, LOC103838597, LOC103872161, LOC103858370, LOC103870668, LOC103838117, LOC103828221, LOC103850826, LOC103873219, LOC103854389, LOC103853557, LOC103868763, LOC103839767, LOC103848835, LOC103875405, LOC103836841, LOC103856432, LOC103860533, LOC103853728, LOC103840934, LOC103871290, LOC103849210, LOC103835750, LOC103861011, LOC103830651,
LOC103830740, LOC103851553, MIR5720, LOC103869376, LOC103873557, LOC103831657, LOC103841722, LOC103834672, LOC103850590, LOC103861180, LOC103853675, LOC103871702, LOC103847089, LOC103853688, LOC103827699, LOC103833505, LOC103863072, LOC103855051, LOC103844167, LOC103841846, LOC103843243, LOC103828276, LOC103867862, LOC103864744, LOC103873062,
LOC103841807, LOC103870938, LOC103855743, LOC103847707, LOC103854905, LOC103864280, LOC103841276, LOC103849643, LOC103857895, LOC103863243, LOC103835715, LOC103865162, LOC103845658, LOC103872098, LOC103840071, LOC103872703, LOC103834717, LOC103847349, LOC103846302, LOC103859401, LOC103856626, LOC103846603, LOC103842662, LOC103865491, LOC103845085,
LOC103871575, LOC103827840, LOC103833939, LOC103859958, LOC103857023, LOC103858691, LOC103872626, LOC103858469, LOC103845496, LOC103859068, LOC103867819, LOC103845246, LOC103853965, LOC103861553, LOC103874945, LOC103845904, LOC103864265, LOC103860580, LOC103859066, LOC103836058, LOC103832666, LOC103861098, LOC103853374, LOC103857698, LOC103863400,
LOC103860817, LOC103839260, LOC103832149, LOC103873979, LOC103854785, LOC103834399, LOC103836437, LOC103833452, LOC103854455, LOC103838634, LOC103874525, LOC103828823, LOC103831097, LOC103874501, LOC103837362, LOC103851692, LOC103864517, TRNAA-GGC, LOC103859637, LOC103856300, LOC103854704, LOC103873067, LOC103850458, LOC103860056, LOC103840022,
LOC103856116, LOC103841999, LOC103829647, LOC103849375, LOC103856458, LOC103852832, LOC103854907, LOC103851977, LOC103867190, LOC103872221, LOC103858686, LOC103868445, LOC103851403, LOC103830806, LOC103852924, LOC103843378, LOC103828144, LOC103847206, LOC103840196, LOC103863761, LOC103840228, LOC103840810, LOC103864257, LOC103853600, LOC103830833,
LOC103860585, LOC103850746, LOC103852634, LOC103863496, LOC103834576, LOC103852058, LOC103871985, LOC103832068, LOC103843257, LOC103855087, LOC103840743, LOC103872459, LOC103836981, LOC103836978, LOC103849333, LOC103842288, LOC103828992, LOC103847617, LOC103845082, LOC103837525, LOC103849746, LOC103864341, LOC103834669, LOC103869168, LOC103862248,
LOC103838447, LOC103830257, LOC103865927, LOC103842524, LOC103841021, LOC103833921, LOC103856747, LOC103859392, LOC103848774, LOC103862616, LOC103867881, LOC103861227, LOC103840746, LOC103874206, LOC103851875, LOC103858212, LOC103856921, LOC103865585, LOC103852065, LOC103831794, LOC103831171, LOC103843190, LOC103827569, LOC103844284, LOC103841365,
LOC103866376, LOC103865306, LOC103858197, LOC103863122, LOC103864027, LOC103862621, LOC103835553, LOC103834656, LOC103873980, LOC103840362, LOC103844469, LOC103837790, LOC103836975, LOC103838761, LOC103873745, LOC103869534, LOC103837460, LOC103856209, LOC103856089, LOC103868662, LOC103827599, LOC103845693, LOC103828571, LOC103849764, LOC103861155,
LOC103854783, LOC103837890, LOC103828641, LOC103846912, LOC103849167, LOC103839162, LOC103842770, LOC103851073, LOC103832999, LOC103871137, LOC103850083, LOC103853196, LOC103830737, LOC103854138, LOC103863614, LOC103853407, LOC103832689, LOC103830481, LOC103870591, LOC103863916, LOC103857334, LOC103829370, LOC103839111, LOC103844069, LOC103843942,
LOC103870656, LOC103852229, LOC103855614, LOC103855681, LOC103835537, LOC103866531, LOC103856874, LOC103830521, LOC103835939, LOC103855684, LOC103860621, LOC103828743, LOC103857286, LOC103841900, LOC103856342, LOC103865084, LOC103863805, LOC103830135, LOC103857382, LOC103827715, LOC103829056, LOC103830578, LOC103829217, LOC103844532, LOC103848219,
LOC103874181, LOC103835799, LOC103874695, LOC103835189, LOC103873760, LOC103838229, LOC103846108, LOC103842208, LOC103828971, LOC103842075, LOC103833072, LOC103841097, LOC103835278, LOC103836771, LOC103857629, LOC103845772, LOC103870592, LOC103853325, LOC103867969, LOC103839042, LOC103853118, LOC103831003, LOC103841414, LOC103860610, LOC103861372,
LOC103860065, LOC103827711, LOC103830126, LOC103870459, LOC103832495, LOC103839967, LOC103839858, LOC103844889, LOC103865422, LOC103846325, LOC103858356, LOC103842258, LOC103851448, LOC103847214, LOC103842525, LOC103838296, LOC103842195, LOC103855112, LOC103862794, LOC103843349, LOC103863028, LOC103867262, LOC103868123, LOC103862148, LOC103869416,
LOC103846452, LOC103856013, LOC103834586, LOC103855105, LOC103837452, LOC103867191, LOC103852267, LOC103827863, LOC103843401, LOC103847058, LOC103866679, LOC103834484, LOC103827543, LOC103840655, LOC103839401, LOC103872803, LOC103844008, LOC103858976, LOC103844293, LOC103836505, LOC103845919, LOC103862210, LOC103872617, LOC103870021, LOC103840620,
LOC103831711, LOC103862005, LOC103841714, LOC103832487, LOC103864205, LOC103843197, LOC103836679, LOC103874359, LOC103870744, LOC103841440, LOC103868233, LOC103859908, LOC103849312, LOC103828213, LOC103846932, LOC103872682, LOC103830652, LOC103847712, LOC103835386, LOC103875442, LOC103843335, LOC103866478, LOC103833221, LOC103854978, LOC103873738,
LOC103863153, LOC103848415, LOC103851035, LOC103830962, LOC103864492, LOC103846264, LOC103862196, LOC103833459, LOC103866891, LOC103858990, LOC103852577, LOC103840954, LOC103839330, LOC103855776, LOC103867163, LOC103848142, LOC103868901, LOC103861423, LOC103863081, LOC103827917, LOC103845661, LOC103872980, LOC103839574, LOC103845291, LOC103857473,
LOC103865937, LOC103858443, LOC103840345, LOC103872997, LOC103864928, LOC103838736, LOC103843264, LOC103837760, LOC103849384, LOC103868291, LOC103845364, LOC103839543, LOC103872757, LOC103853197, LOC103864796, LOC103862816, LOC103829989, LOC103850537, LOC103843891, LOC103838232, LOC103856028, LOC103832076, LOC103835280, LOC103836922, LOC103872265,
LOC103851267, LOC103846312, LOC103839898, LOC103827977, LOC103858523, LOC103845687, LOC103871413, LOC103834005, TRNAS-UGA, LOC103858739, LOC103869046, LOC103873542, LOC103862133, LOC103867283, LOC103834393, LOC103857318, TRNAG-CCC, LOC103828757, LOC103853282, LOC103854307, LOC103845734, LOC103856256, LOC103861972, LOC103828065, LOC103846137,
LOC103843206, LOC103832292, LOC103866709, LOC103836305, LOC103861781, LOC103866520, LOC103859836, LOC103856572, LOC103840915, LOC103851656, LOC103864175, LOC103852907, LOC103829302, LOC103863323, LOC103874037, LOC103835284, LOC103846174, LOC103865101, LOC103861322, LOC103858699, LOC103855232, LOC103854457, LOC103831204, LOC103841403, LOC103840806,
LOC103828075, LOC103829693, LOC103837363, LOC103865172, LOC103834145, LOC103848182, LOC103846655, LOC103832956, LOC103839312, LOC103830730, LOC103846798, LOC103832683, LOC103875198, LOC103858986, LOC103859281, LOC103844263, LOC103846765, LOC103831898, LOC103864657, LOC103854093, LOC103857149, LOC103872012, LOC103851793, LOC103828014, LOC103870722,
LOC103844126, LOC103842953, LOC103850091, LOC103855967, LOC103869483, LOC103868597, LOC103867180, LOC103863101, LOC103860477, LOC103866731, LOC103836901, LOC103830272, LOC103856790, LOC103859194, LOC103870925, LOC103858865, LOC103861695, LOC103861692, LOC103863659, LOC103873576, LOC103852888, LOC103858103, LOC103872270, LOC103832331, LOC103861202,
LOC103830193, LOC103836972, LOC103837081, LOC103842162, LOC103849115, LOC103846107, LOC103848541, LOC103857165, LOC103835731, LOC103871668, LOC103843223, LOC103874412, LOC103851521, LOC103847612, LOC103846847, LOC103857754, LOC103850774, LOC103868259, LOC103865200, LOC103827700, LOC103834798, LOC103873336, LOC103866117, LOC103835267, LOC103855142,
LOC103872398, LOC103831174, LOC103851996, LOC103867934, LOC103842335, LOC103840903, LOC103833894, LOC103848226, LOC103834950, LOC103845903, LOC103830290, LOC103834826, LOC103850926, LOC103873504, LOC103828396, LOC103865593, LOC103827910, LOC103866976, LOC103872554, LOC103833933, LOC103849451, LOC103856450, LOC103859402, LOC103838590, LOC103846707,
LOC103838430, LOC103837157, LOC103871567, LOC103860307, LOC103867784, LOC103843379, LOC103869209, LOC103848636, LOC103864469, LOC103854021, LOC103847143, LOC103831277, LOC103871253, LOC103861407, LOC103856091, LOC103863233, LOC103853227, LOC103850286, LOC103835698, LOC103866917, LOC103871399, LOC103830310, LOC103840068, LOC103859184, LOC103866693,
LOC103845697, LOC103850620, LOC103873358, LOC103854558, LOC103853520, LOC103850647, LOC103831744, LOC103834754, LOC103846476, LOC103852696, LOC103837323, LOC103865867, LOC103831173, LOC103844600, LOC103859180, LOC103834828, LOC103873712, LOC103837009, LOC103863661, LOC103857785, LOC103845801, LOC103868060, LOC103869563, LOC103854442, LOC103873040,
LOC103837950, LOC103834189, LOC103843613, LOC103842687, LOC103866327, LOC103844553, LOC103861904, LOC103835972, LOC103840534, LOC103840475, LOC103848201, LOC103848898, LOC103843350, LOC103854504, LOC103840645, LOC103844100, LOC103835814, LOC103868902, LOC103845978, LOC103860800, LOC103856094, LOC103839820, LOC103832526, LOC103833720, LOC103872895,
LOC103840835, LOC103831481, LOC103850734, LOC103853773, LOC103837108, LOC103836093, LOC103852142, LOC103872958, LOC103857794, LOC103858717, LOC103865689, LOC103870033, LOC103860450, LOC103850934, LOC103871457, LOC103866587, LOC103872260, LOC103864395, LOC103846545, LOC103855634, LOC103841803, LOC103842727, LOC103858384, LOC103868392, LOC103875390,
LOC103845232, LOC103858220, LOC103830134, LOC103851734, LOC103849851, LOC103867207, LOC103844452, LOC103845160, LOC103848512, LOC103847324, LOC103868373, LOC103847110, LOC103843133, LOC103838151, LOC103846115, LOC103871164, LOC103830992, LOC103869851, LOC103868088, LOC103874598, LOC103852490, LOC103837660, LOC103836365, LOC103854499, LOC103862417,
LOC103856447, LOC103846326, LOC103865115, LOC103855355, LOC103875160, LOC103854469, LOC103861169, LOC103852024, LOC103847610, LOC103841963, LOC103871172, LOC103836567, LOC103836912, LOC103872869, LOC103866759, LOC103847567, LOC103847123, LOC103832878, LOC103849380, LOC103862267, LOC103863212, LOC103850240, LOC103840306, LOC103865603, LOC103841672,
LOC103857173, LOC103865166, LOC103866340, LOC103858890, LOC103837818, LOC103845404, LOC103835639, LOC103835017, LOC103857714, LOC103831526, LOC103857674, LOC103845358, LOC103841957, LOC103844745, LOC103851639, LOC103835643, LOC103849303, LOC103869341, LOC103844254, LOC103830977, TRNAL-CAG, LOC103856169, LOC103837249, LOC103872582, LOC103834697,
LOC103865605, LOC103858427, LOC103839670, LOC103861803, LOC103863447, LOC103844668, LOC103858571, LOC103852135, LOC103850368, LOC103864839, LOC103854952, LOC103845730, LOC103846832, LOC103828491, LOC103860532, LOC103838642, LOC103846179, LOC103865526, LOC103851700, LOC103874638, LOC103861291, LOC103834804, LOC103847613, LOC103858029, LOC103841290,
LOC103830944, LOC103860788, LOC103848454, LOC103848865, LOC103866503, LOC103836193, LOC103848446, LOC103863361, LOC103841510, LOC103852126, LOC103834246, LOC103857103, LOC103834835, LOC103836166, LOC103829810, LOC103859338, LOC103868436, LOC103833620, LOC103869443, LOC103832229, LOC103842578, LOC103828550, LOC103866044, LOC103873901, LOC103852216,
LOC103870496, LOC103852778, LOC103865762, LOC103854515, LOC103848409, LOC103834624, TRNAE-UUC, LOC103850414, LOC103854980, LOC103866157, LOC103831671, LOC103842425, LOC103856281, LOC103834568
